MapMan bin: Lipid metabolism > lipid droplet-associated activities > dehydrogenase (STEROLEOSIN/SLO/HSD)
Species: Solanum lycopersicum
Database: MapMan bin assignment (MapMan store resource 539)
Identifier: 5.8.4
Parent bin: Lipid metabolism > lipid droplet-associated activities

Genes assigned to this bin (4):
LOC101262295, LOC101260242, LOC101264635, LOC101249837
